GNLY: predicted functional interactions
Reactome functional interaction network. Organism: Homo sapiens.

- GNLY has a predicted functional interaction (classifier score) with GZMA (0.89), GZMB (0.89), PRF1 (0.88).